Cysteine and methionine metabolism - Halomicrobium mukohataei
KEGG pathway hmu00270
Organism: Halomicrobium mukohataei (Prokaryotes > Archaea > Methanobacteriota > Halomicrobium)
Derived from the reference map by orthology, which does not show that the pathway is active here.
Class: Metabolism > Amino acid metabolism

Cysteine and methionine are sulfur-containing amino acids. Cysteine is synthesized from serine through different pathways in different organism groups. In bacteria and plants, cysteine is converted from serine (via acetylserine) by transfer of hydrogen sulfide. In animals, methionine-derived homocysteine is used as sulfur source and its condensation product with serine (cystathionine) is converted to cysteine. Cysteine is metabolized to pyruvate in multiple routes. Methionine is an essential amino acid, which animals cannot synthesize. In bacteria and plants, methionine is synthesized from aspartate. S-Adenosylmethionine (SAM), synthesized from methionine and ATP, is a methyl group donor in many important transfer reactions including DNA methylation for regulation of gene expression. SAM may also be used to regenerate methionine in the methionine salvage pathway.

Cysteine biosynthesis, serine => cysteine (module M00021, complete in this genome):
1) L-Serine <=> O-Acetyl-L-serine. L-Serine + Acetyl-CoA <=> O-Acetyl-L-serine + CoA (R00586, EC 2.3.1.30). Catalysed by serine O-acetyltransferase: Hmuk_2073.
2) O-Acetyl-L-serine + Hydrogen sulfide => L-Cysteine. O-Acetyl-L-serine + Hydrogen sulfide <=> L-Cysteine + Acetate (R00897, EC 2.5.1.47). Catalysed by cysteine synthase: Hmuk_1337, Hmuk_2310.

Methionine biosynthesis, aspartate => homoserine => methionine (module M00017, partly present):
1) L-Aspartate => 4-Phospho-L-aspartate. ATP + L-Aspartate <=> ADP + 4-Phospho-L-aspartate (R00480, EC 2.7.2.4). Catalysed by aspartate kinase: Hmuk_0758.
2) 4-Phospho-L-aspartate => L-Aspartate 4-semialdehyde. L-Aspartate 4-semialdehyde + Orthophosphate + NADP+ <=> 4-Phospho-L-aspartate + NADPH + H+ (R02291, EC 1.2.1.11). Catalysed by aspartate-semialdehyde dehydrogenase: Hmuk_2563.
3) L-Aspartate 4-semialdehyde <=> L-Homoserine. L-Homoserine + NAD+ <=> L-Aspartate 4-semialdehyde + NADH + H+ (R01773, EC 1.1.1.3). Catalysed by homoserine dehydrogenase: Hmuk_0498. Alternatively: L-Homoserine + NADP+ <=> L-Aspartate 4-semialdehyde + NADPH + H+ (R01775, EC 1.1.1.3). Catalysed by homoserine dehydrogenase: Hmuk_0498.
4) L-Homoserine <=> O-Succinyl-L-homoserine. Succinyl-CoA + L-Homoserine <=> CoA + O-Succinyl-L-homoserine (R01777, EC 2.3.1.46). Catalysed by homoserine O-acetyltransferase/O-succinyltransferase: Hmuk_1097.
5) O-Succinyl-L-homoserine => L-Cystathionine. Reaction R03260. No gene is listed for this step.
6) From the product of step 3: L-Homoserine => O-Phospho-L-homoserine. ATP + L-Homoserine <=> ADP + O-Phospho-L-homoserine (R01771, EC 2.7.1.39). Catalysed by homoserine kinase: Hmuk_1644.
7) O-Phospho-L-homoserine => L-Cystathionine. Reaction R13363. No gene is listed for this step.
8) L-Cystathionine => L-Homocysteine. Reaction R01286. No gene is listed for this step.
9) L-Homocysteine => L-Methionine. 5-Methyltetrahydropteroyltri-L-glutamate + L-Homocysteine <=> Tetrahydropteroyltri-L-glutamate + L-Methionine (R04405, EC 2.1.1.14). Catalysed by 5-methyltetrahydropteroyltriglutamate--homocysteine methyltransferase: Hmuk_2667, Hmuk_2668.

Methionine degradation (module M00035, partly present):
1) L-Methionine => S-Adenosyl-L-methionine. Orthophosphate + Diphosphate + S-Adenosyl-L-methionine <=> ATP + L-Methionine + H2O (R00177, EC 2.5.1.6). Catalysed by S-adenosylmethionine synthetase: Hmuk_2306.
2) S-Adenosyl-L-methionine => S-Adenosyl-L-homocysteine. S-Adenosyl-L-methionine + DNA cytosine <=> S-Adenosyl-L-homocysteine + 5-Methylcytosine in DNA (R04858, EC 2.1.1.37). Catalysed by DNA (cytosine-5)-methyltransferase 1: Hmuk_0450.
3) S-Adenosyl-L-homocysteine => L-Homocysteine. S-Adenosyl-L-homocysteine + H2O <=> Adenosine + L-Homocysteine (R00192, EC 3.13.2.1). Catalysed by adenosylhomocysteinase: Hmuk_0756.
4) L-Serine + L-Homocysteine => L-Cystathionine. Reaction R01290. No gene is listed for this step.

Further reactions:
S-Adenosylmethioninamine => 5'-Methylthioadenosine. S-Adenosylmethioninamine + Putrescine <=> 5'-Methylthioadenosine + Spermidine (R01920, EC 2.5.1.16). Catalysed by spermidine synthase: Hmuk_2430.
Methanethiol => L-Methionine. O-Acetyl-L-homoserine + Methanethiol <=> L-Methionine + Acetate (R00651, EC 2.5.1.49). Catalysed by O-acetylhomoserine (thiol)-lyase: Hmuk_1096, Hmuk_0819.
5'-Methylthioadenosine => 5'-S-Methyl-5'-thioinosine. 5'-Methylthioadenosine + H2O <=> 5'-S-Methyl-5'-thioinosine + Ammonia (R09660, EC 3.5.4.31). Catalysed by 5-methylthioadenosine/S-adenosylhomocysteine deaminase: Hmuk_0754, Hmuk_2080.
S-Inosyl-L-homocysteine => S-Adenosyl-L-homocysteine. S-Adenosyl-L-homocysteine + H2O <=> S-Inosyl-L-homocysteine + Ammonia (R00193, EC 3.5.4.28). Catalysed by 5-methylthioadenosine/S-adenosylhomocysteine deaminase: Hmuk_0754, Hmuk_2080.
L-Homoserine => O-Acetyl-L-homoserine. Acetyl-CoA + L-Homoserine <=> CoA + O-Acetyl-L-homoserine (R01776, EC 2.3.1.31). Catalysed by homoserine O-acetyltransferase/O-succinyltransferase: Hmuk_1097.
O-Acetyl-L-homoserine => L-Homocysteine. O-Acetyl-L-homoserine + Hydrogen sulfide <=> L-Homocysteine + Acetate (R01287, EC 2.5.1.49). Catalysed by O-acetylhomoserine (thiol)-lyase: Hmuk_1096, Hmuk_0819.
O-Acetyl-L-homoserine => L-Homocysteine. O-Acetyl-L-homoserine + Thiosulfate + Thioredoxin + H+ <=> L-Homocysteine + Sulfite + Thioredoxin disulfide + Acetate (R02026). Catalysed by O-acetylhomoserine (thiol)-lyase: Hmuk_1096, Hmuk_0819.
2-Oxobutanoate <=> (S)-2-Aminobutanoate. (S)-2-Aminobutanoate + 2-Oxoglutarate <=> 2-Oxobutanoate + L-Glutamate (R10991, EC 2.6.1.42). Catalysed by branched-chain amino acid aminotransferase: Hmuk_1109, Hmuk_2928.
3-Sulfino-L-alanine => 3-Sulfinylpyruvate. 3-Sulfino-L-alanine + 2-Oxoglutarate <=> 3-Sulfinylpyruvate + L-Glutamate (R02619, EC 2.6.1.1). Catalysed by aspartate aminotransferase: Hmuk_2821, Hmuk_1911, Hmuk_2962.
Mercaptopyruvate => Pyruvate. Mercaptopyruvate + Thioredoxin <=> Hydrogen sulfide + Pyruvate + Thioredoxin disulfide (R03105, EC 2.8.1.2). Catalysed by thiosulfate/3-mercaptopyruvate sulfurtransferase: Hmuk_1145, Hmuk_1146.
L-Cysteine <=> Mercaptopyruvate. L-Cysteine + 2-Oxoglutarate <=> Mercaptopyruvate + Glutamate (R00896, EC 2.6.1.1). Catalysed by aspartate aminotransferase: Hmuk_2821, Hmuk_1911, Hmuk_2962.
L-Cysteate <=> 3-Sulfopyruvate. L-Cysteate + 2-Oxoglutarate <=> 3-Sulfopyruvate + L-Glutamate (R02433, EC 2.6.1.1). Catalysed by aspartate aminotransferase: Hmuk_2821, Hmuk_1911, Hmuk_2962.
3-Phosphonooxypyruvate <=> 3-Phospho-D-glycerate. 3-Phospho-D-glycerate + NAD+ <=> 3-Phosphonooxypyruvate + NADH + H+ (R01513, EC 1.1.1.95). Catalysed by D-3-phosphoglycerate dehydrogenase / 2-oxoglutarate reductase: Hmuk_0793, Hmuk_0199.
O-Phospho-L-serine => L-Cysteine. O-Phospho-L-serine + Hydrogen sulfide <=> L-Cysteine + Orthophosphate (R07274, EC 2.5.1.47). Catalysed by cysteine synthase: Hmuk_1337, Hmuk_2310.
(2R)-3-Sulfolactate <=> 3-Sulfopyruvate. (2R)-3-Sulfolactate + NAD+ <=> 3-Sulfopyruvate + NADH + H+ (R07136, EC 1.1.1.37). Catalysed by malate dehydrogenase: Hmuk_0803.

Compounds on the reference map, across all species:
S-Adenosyl-L-methionine; S-Adenosyl-L-homocysteine; Pyruvate; L-Alanine; L-Aspartate; Glutathione; Sulfate; L-Serine; L-Methionine; Sulfite; L-Cysteine; 2-Oxobutanoate; L-Homocysteine; 5'-Methylthioadenosine; 3-Phospho-D-glycerate; L-Homoserine; Hydrogen sulfide; Methanethiol; L-Aspartate 4-semialdehyde; L-Cystine; L-Cysteate; 3-Sulfino-L-alanine; D-Cysteine; Mercaptopyruvate; O-Acetyl-L-serine; O-Phospho-L-serine; O-Acetyl-L-homoserine; O-Succinyl-L-homoserine; S-Adenosylmethioninamine; 4-Methylthio-2-oxobutanoic acid; 1-Aminocyclopropane-1-carboxylate; L-Homocystine; Thiocysteine; Dehydroalanine; L-Cystathionine; (S)-2-Aminobutanoate; L-Methionine S-oxide; 4-Phospho-L-aspartate; 5-Methylthio-D-ribose; N-Formylmethionine; 3-Phosphonooxypyruvate; S-Inosyl-L-homocysteine; S-Ribosyl-L-homocysteine; S-Methyl-5-thio-D-ribose 1-phosphate; S-Methyl-5-thio-D-ribulose 1-phosphate; Nicotianamine; Aminoacyl-L-methionine; S-Glutathionyl-L-cysteine; 3-Sulfinylpyruvate; 3-Sulfopyruvate; 3-Mercaptolactate; S-Sulfo-L-cysteine; Ethylene; 3-(Methylthio)propanoate; Sulfur dioxide; 1-Deoxy-D-xylulose 5-phosphate; HSO3-; (S)-3-Sulfolactate; (2R)-3-Sulfolactate; 1,2-Dihydroxy-5-(methylthio)pent-1-en-3-one; 2,3-Diketo-5-methylthiopentyl-1-phosphate; 2-Hydroxy-3-keto-5-methylthiopentenyl-1-phosphate; N-Acyl-L-homoserine lactone; 5'-S-Methyl-5'-thioinosine; gamma-L-Glutamyl-L-2-aminobutyrate; Ophthalmate; S-Methyl-1-thio-D-xylulose 5-phosphate

Modules complete in this genome:
Cysteine biosynthesis, serine => cysteine (M00021)

Related pathways:
Glycolysis / Gluconeogenesis; Alanine, aspartate and glutamate metabolism; Glycine, serine and threonine metabolism; Valine, leucine and isoleucine biosynthesis; Taurine and hypotaurine metabolism; Glutathione metabolism; Pyruvate metabolism; Propanoate metabolism; Pantothenate and CoA biosynthesis; Terpenoid backbone biosynthesis; Sulfur metabolism
